cyanide degradation

Organism: Zea mays
Source: MaizeCyc Gramene table (computationally predicted pathway/genome database)

Identifier: P401-PWY
Pathway class: Degradation/Utilization/Assimilation - Other
Linked pathways: 3-cyano-L-alanine -> cyanide detoxification; hydrogen cyanide -> ethylene biosynthesis from methionine
Evidence in the reference record: experimental
References: PMID 10889265, 16593463, 5784950

Summary (from the reference record of this pathway):
General background: Cyanide is a byproduct of the biosynthesis of the plant hormone ethylene. The oxidation of the immediate precursor of ethylene, i.e. 1-aminocyclopropane-1-carboxylic acid produces cyanide which is converted to β-cyanoalanine [PMID 16593463] which is channeled towards asparagine biosynthesis (see cyanide detoxification I). β-cyanoalanine has also been found to be an effective defense molecule against a variety of predators [PMID 5784950]. About the pathway: Because of the catalytic activity of β-cyanoalanine synthase cyanide does not accumulate in plants but is metabolized and directed towards the formation of L-asparagine. The enzyme catalyzing the formation of the non-protein amino acid beta-cyanoalanine from cysteine and cyanide, i.e. β-cyanoalanine synthase has been partially purified and characterized in spinach and <Arabidopsis thaliana [PMID 10889265].

Reaction steps:
1. L-cysteine + hydrogen cyanide => hydrogen sulfide + 3-cyano-L-alanine + H+ (EC 4.4.1.9; L-3-CYANOALANINE-SYNTHASE-RXN)
   enzyme: L-3-cyanoalanine synthase, encoded by GBWI-79409

Genes (1): GBWI-79409
